# Chromatin organisation > post-translational histone modification > histone acetylation > histone acetyltransferase (HAC/HPCAT)

Organism: Carpinus fangiana
Source: MapMan bin assignment (PLAZA 5.0)

Genes assigned to this bin (1):
- Cfa002158

Identifier: 12.3.1.2
Parent bin: Chromatin organisation > post-translational histone modification > histone acetylation
